XMP biosynthesis via salvage pathway in Pseudolactococcus piscium

Class: Purine metabolism. Proteins placed by automatic annotation (unreviewed entries).

Sub-pathway: XMP from xanthine
Step 1 of 1: xanthine phosphoribosyltransferase (EC 2.4.2.22). Genes: xpt (RU86_GL001723, A0A2A5S3Q8)
  XMP + diphosphate = xanthine + 5-phospho-alpha-D-ribose 1-diphosphate [RHEA:10800]
